S-adenosyl-L-methionine cycle

Organism: Nymphaea colorata
Source: Plant Reactome R-NCO-1119501; GO: L-methionine cycle (GO:0033353)

Inferred computationally, by protein orthology, from the curated rice pathway; names of forms and residue numbers follow that pathway's proteins.

Part of: Amino acid metabolism

Steps in order:

Step 1: Adenosylhomocysteinase
Reaction: AdoHcy + H2O → LHCYS + Ade-Rib
Takes place in: cytosol
Enzyme or catalyst: Homologues of adenosylhomocysteinase (LOC_OS11G26850.1), adenosylhomocysteinase activity (EC 3.13.2.1)
Where:
  AdoHcy = S-adenosyl-L-homocysteine zwitterion
  LHCYS = L-homocysteine
  Ade-Rib = adenosine
  Homologues of adenosylhomocysteinase (LOC_OS11G26850.1) = any of NC3G0231160, NC2G0002140
Next: step 2

Step 2: 5-methyltetrahydropteroyltriglutamate--homocysteine S-methyltransferase
Reaction: LHCYS + 5-methyltetrahydropteroyltri-L-glutamate → L-Met + tetrahydropteroyltri-L-glutamate
Takes place in: cytosol
Enzyme or catalyst: Homologues of 5-methyltetrahydropteroyltriglutamate--homocysteine methyltransferase (LOC_OS12G42876.1), 5-methyltetrahydropteroyltriglutamate-homocysteine S-methyltransferase activity (EC 2.1.1.14)
Where:
  5-methyltetrahydropteroyltri-L-glutamate = 5-methyltetrahydropteroyltri-L-glutamic acid
  L-Met = L-methionine zwitterion
  tetrahydropteroyltri-L-glutamate = tetrahydropteroyltri-L-glutamic acid
  Homologues of 5-methyltetrahydropteroyltriglutamate--homocysteine methyltransferase (LOC_OS12G42876.1) = any of NC2G0055570, NC1G0106160
Follows, from another pathway: cystathionine beta-lyase (in Methionine biosynthesis II)
Next: step 3

Step 3: Methionine adenosyltransferase
Reaction: L-Met + ATP + H2O → AdoMet + Pi + PPi
Takes place in: cytosol
Enzyme or catalyst: NC10G0165680, methionine adenosyltransferase activity (EC 2.5.1.6)
Where:
  AdoMet = S-adenosyl-L-methionine zwitterion
Leads on, in another pathway, to: 1-aminocyclopropane-1-carboxylate synthase (in Methionine salvage pathway)

Members (5): NC10G0165680, NC1G0106160, NC2G0002140, NC2G0055570, NC3G0231160